UDP-N-acetyl-alpha-D-glucosamine biosynthesis in Streptomyces taklimakanensis

Class: Nucleotide-sugar biosynthesis. Proteins placed by automatic annotation (unreviewed entries).

Sub-pathway: UDP-N-acetyl-alpha-D-glucosamine from N-acetyl-alpha-D-glucosamine 1-phosphate
Step 1 of 1: UDP-N-acetylglucosamine diphosphorylase (EC 2.7.7.23); glucosamine-1-phosphate N-acetyltransferase (EC 2.3.1.157). Genes: glmU (F0L17_09695, A0A6G2BAZ4)
  N-acetyl-alpha-D-glucosamine 1-phosphate + UTP + H(+) = UDP-N-acetyl-alpha-D-glucosamine + diphosphate [RHEA:13509]
  alpha-D-glucosamine 1-phosphate + acetyl-CoA = N-acetyl-alpha-D-glucosamine 1-phosphate + CoA + H(+) [RHEA:13725]
